# Protein biosynthesis > translation elongation > eEF2 mRNA-translocation factor activity > regulatory eEF2 diphthamide-modification > diphthine amidation accessory protein (DPH7)

Organism: Physcomitrium patens
Source: MapMan bin assignment (MapMan store resource 542)

Genes assigned to this bin (1):
- pp3c9_15370v3.1

Identifier: 17.4.2.2.7
Parent bin: Protein biosynthesis > translation elongation > eEF2 mRNA-translocation factor activity > regulatory eEF2 diphthamide-modification
